Peptidyl-diphthamide biosynthesis in Metschnikowia bicuspidata var. bicuspidata NRRL YB-4993

Class: Protein modification. Proteins placed by automatic annotation (unreviewed entries).

Member: 2-(3-amino-3-carboxypropyl)histidine synthase (EC 2.5.1.108). Genes: METBIDRAFT_38220 (A0A1A0HFH4)
  L-histidyl-[translation elongation factor 2] + S-adenosyl-L-methionine = 2-[(3S)-amino-3-carboxypropyl]-L-histidyl-[translation elongation factor 2] + S-methyl-5'-thioadenosine + H(+) [RHEA:36783]
Member: diphthine methyl ester synthase (EC 2.1.1.314). Genes: METBIDRAFT_45163 (A0A1A0H7V1)
  2-[(3S)-amino-3-carboxypropyl]-L-histidyl-[translation elongation factor 2] + 4 S-adenosyl-L-methionine = diphthine methyl ester-[translation elongation factor 2] + 4 S-adenosyl-L-homocysteine + 3 H(+) [RHEA:42652]
Member. Genes: METBIDRAFT_37168 (A0A1A0HEW6)
  2 [3Fe-4S](0)-[protein] + 2 Fe(2+)-[Dph3] + NADH = 2 [4Fe-4S](1+)-[protein] + 2 [Dph3] + NAD(+) + H(+) [RHEA:71239]
  [3Fe-4S](1+)-[protein] + Fe(2+)-[Dph3] = [3Fe-4S](0)-[protein] + Fe(3+)-[Dph3] [RHEA:71235]
Other members. Genes: METBIDRAFT_42357 (A0A1A0HAI8), METBIDRAFT_39292 (A0A1A0HDY9)
